Protein translocation > nucleus > nucleocytoplasmic transport > nuclear pore complex (NPC) > nuclear basket > nucleoporin (NUA)
Avicennia marina, MapMan bin assignment (PLAZA 5.0)

Identifier: 23.5.1.1.5.2
Parent bin: Protein translocation > nucleus > nucleocytoplasmic transport > nuclear pore complex (NPC) > nuclear basket

Genes assigned to this bin (1):
- MSTRG.14572
